LOC104824114 targets
Tarenaya hassleriana, PlantRegMap

Product: protein SHOOT GRAVITROPISM 5-like
Method: promoter motif matches that lie in conserved elements or pass the FunTFBS conservation filter

Targets with a functional binding site (FunTFBS) (68):
LOC104823318, LOC104807970, LOC104803274, LOC104805115, LOC104802337, LOC104827131, LOC104813114, LOC104826640, LOC104821979, LOC104817849, LOC104798846, LOC104811866, LOC104813943, LOC104802719, LOC104810288, LOC104817751, LOC104812202, LOC104805213, LOC104811867, LOC104800223, LOC104815488, LOC104820592, LOC104816853, LOC104821859, LOC104824817,
LOC104799945, LOC104801109, LOC104808514, LOC104812625, LOC104823629, LOC104813485, LOC104820010, LOC104819706, LOC104818282, LOC104801513, LOC104806741, LOC104805374, LOC104815259, LOC104809551, LOC104812722, LOC104815036, LOC104816182, LOC104802606, LOC104811302, LOC104821152, LOC104817704, LOC104812611, LOC104827132, LOC104810126, LOC104823826,
LOC104809587, LOC104823109, LOC104809475, LOC104820887, LOC104809523, LOC104802474, LOC104808029, LOC104818112, LOC104827448, LOC104801434, LOC104814307, LOC104820820, LOC104826051, TRNAA-AGC, LOC104821679, LOC104805968, LOC104822214, LOC104808612

Targets with a motif in a conserved element (89):
LOC104825715, LOC104805109, LOC104805658, LOC104801392, LOC104824131, LOC104813074, LOC104805205, LOC104821652, LOC104818644, LOC104817062, LOC104823157, LOC104814511, LOC104826009, LOC104809503, LOC104827151, LOC104826488, LOC104815683, LOC104809414, LOC104821964, LOC104810457, LOC104817768, LOC104804234, LOC104801460, LOC104800642, LOC104819085,
LOC104804287, LOC104812600, LOC104804202, LOC104824001, LOC104813967, LOC104815257, LOC104805764, LOC104806254, LOC104824640, LOC104824480, LOC104799313, LOC104820163, LOC104806463, LOC104818049, LOC104824103, LOC104812681, LOC104803591, LOC104812828, LOC104808771, LOC104826007, LOC104804663, LOC104802305, LOC104821224, LOC104805425, LOC104815684,
LOC104820464, LOC104818616, LOC104818608, LOC104820233, LOC104800467, LOC104824075, LOC104801758, LOC104813906, LOC104814483, LOC104814270, LOC104806408, LOC104821047, LOC104811871, LOC104825686, LOC104808716, LOC104807622, LOC104808289, LOC104799739, LOC104827639, LOC104810035, LOC104817392, LOC104818007, LOC104815437, LOC104824835, LOC104799014,
LOC104818482, LOC104820691, LOC104823609, LOC104799311, LOC104802090, LOC104820900, LOC104802496, LOC104808131, LOC104802638, LOC104819976, LOC104808349, LOC104812230, LOC104805243, LOC104800370
